Organism: Phreatobacter cathodiphilus. Proteins placed by automatic annotation (unreviewed entries).

Sub-pathway: heme A from heme O
Step 1 of 1: heme a synthase (EC 1.17.99.9). Genes: ctaA (C6569_09445, A0A2S0NAR4)
  Fe(II)-heme o + 2 A + H2O = Fe(II)-heme a + 2 AH2 [RHEA:63388]

Pathway: heme A biosynthesis (porphyrin-containing compound metabolism) in Phreatobacter cathodiphilus.
